Agmatine biosynthesis in Hydrococcus rivularis NIES-593

Class: Amine and polyamine biosynthesis. Proteins placed by automatic annotation (unreviewed entries).

Sub-pathway: agmatine from L-arginine
Step 1 of 1: arginine decarboxylase (EC 4.1.1.19). Genes: speA (NIES593_05610, A0A1U7HNZ5)
  L-arginine + H(+) = agmatine + CO2 [RHEA:17641]
